MapMan bin: Protein homeostasis > ubiquitin-proteasome system > ubiquitin-fold protein conjugation > ubiquitin conjugation (ubiquitylation) > ubiquitin-ligase E3 activities
Species: Chara braunii
Database: MapMan bin assignment (PLAZA 5.0)
Identifier: 19.2.2.1.4
Parent bin: Protein homeostasis > ubiquitin-proteasome system > ubiquitin-fold protein conjugation > ubiquitin conjugation (ubiquitylation)
Child terms with annotated genes: Protein homeostasis > ubiquitin-proteasome system > ubiquitin-fold protein conjugation > ubiquitin conjugation (ubiquitylation) > ubiquitin-ligase E3 activities > HECT-type E3 ligase activities (3); Protein homeostasis > ubiquitin-proteasome system > ubiquitin-fold protein conjugation > ubiquitin conjugation (ubiquitylation) > ubiquitin-ligase E3 activities > U-Box E3 ligase activities (6); Protein homeostasis > ubiquitin-proteasome system > ubiquitin-fold protein conjugation > ubiquitin conjugation (ubiquitylation) > ubiquitin-ligase E3 activities > RING-domain E3 ligase activities (29); Protein homeostasis > ubiquitin-proteasome system > ubiquitin-fold protein conjugation > ubiquitin conjugation (ubiquitylation) > ubiquitin-ligase E3 activities > RBR-type E3 ligase activities (5)

Protein homeostasis > ubiquitin-proteasome system > ubiquitin-fold protein conjugation > ubiquitin conjugation (ubiquitylation) > ubiquitin-ligase E3 activities > HECT-type E3 ligase activities (3):
CBR_g23790, CBR_g4741, CBR_g8951

Protein homeostasis > ubiquitin-proteasome system > ubiquitin-fold protein conjugation > ubiquitin conjugation (ubiquitylation) > ubiquitin-ligase E3 activities > U-Box E3 ligase activities (6):
CBR_g50122, CBR_g31425, CBR_g31414, CBR_g45609, CBR_g32545, CBR_g31417

Protein homeostasis > ubiquitin-proteasome system > ubiquitin-fold protein conjugation > ubiquitin conjugation (ubiquitylation) > ubiquitin-ligase E3 activities > RING-domain E3 ligase activities (29):
CBR_g10871, CBR_g12811, CBR_g13038, CBR_g13047, CBR_g17139, CBR_g21218, CBR_g23334, CBR_g23711, CBR_g28052, CBR_g29648, CBR_g36486, CBR_g36920, CBR_g3706, CBR_g38773, CBR_g4103, CBR_g44551, CBR_g46652, CBR_g4830, CBR_g4866, CBR_g49311, CBR_g50130, CBR_g50372, CBR_g54820, CBR_g5621, CBR_g6299,
CBR_g70, CBR_g77957, CBR_g8893, CBR_g8958

Protein homeostasis > ubiquitin-proteasome system > ubiquitin-fold protein conjugation > ubiquitin conjugation (ubiquitylation) > ubiquitin-ligase E3 activities > RBR-type E3 ligase activities (5):
CBR_g37671, CBR_g3160, CBR_g40898, CBR_g11204, CBR_g36669
